AGORA2 Coprobacter fastidiosus NSB1: Galactose metabolism
Organism: Coprobacter fastidiosus NSB1
5 reactions and 23 genes.

1. b-galactosidase, EC 3.2.1.23
   Water + Lactose -> D-Galactose + D-glucose  (cytosol)
   Genes: NSB1T_RS23225 or NSB1T_RS15715 or NSB1T_RS18745 or NSB1T_RS15460 or NSB1T_RS22100 or NSB1T_RS18755 or NSB1T_RS26110 or NSB1T_RS17105 or NSB1T_RS16670 or NSB1T_RS23210 or NSB1T_RS20255 or NSB1T_RS22300 or NSB1T_RS18780 or NSB1T_RS18735 or NSB1T_RS22295 or NSB1T_RS27980 or NSB1T_RS26770 or NSB1T_RS18750 or NSB1T_RS24990 or NSB1T_RS27530

2. Galactokinase, EC 2.7.1.6
   ATP + D-Galactose -> ADP + D-galactopyranose 1-phosphate + proton  (cytosol)
   Genes: NSB1T_RS24420

3. UDPglucose-Hexose-1-Phosphate Uridylyltransferase, EC 2.7.7.12
   D-galactopyranose 1-phosphate + UDPglucose <-> D-Glucose 1-phosphate + UDP-D-galactose(2-)  (cytosol)

4. UTP-Glucose-1-Phosphate Uridylyltransferase, EC 2.7.7.9
   D-Glucose 1-phosphate + proton + UTP <-> Diphosphate + UDPglucose  (cytosol)

5. UDPglucose 4-Epimerase, EC 5.1.3.2
   UDPglucose <-> UDP-D-galactose(2-)  (cytosol)
   Genes: NSB1T_RS17540 or NSB1T_RS23820

Genes: NSB1T_RS24420, NSB1T_RS23225, NSB1T_RS15715, NSB1T_RS18745, NSB1T_RS15460, NSB1T_RS22100, NSB1T_RS18755, NSB1T_RS26110, NSB1T_RS17105, NSB1T_RS16670, NSB1T_RS23210, NSB1T_RS20255, NSB1T_RS22300, NSB1T_RS18780, NSB1T_RS18735, NSB1T_RS22295, NSB1T_RS27980, NSB1T_RS26770, NSB1T_RS18750, NSB1T_RS24990, NSB1T_RS27530, NSB1T_RS17540, NSB1T_RS23820